Drug metabolism - cytochrome P450 - Cyclopterus lumpus (lumpfish)
KEGG pathway clum00982
Organism: Cyclopterus lumpus (lumpfish) (Eukaryotes > Animals > Fishes > other Teleostei)
Projected from a reference pathway through KEGG orthologs, so not all of it need apply to this organism.
Class: Metabolism > Xenobiotics biodegradation and metabolism

## Reactions
Morphine (BAN) => Morphine-3-glucuronide. Morphine + UDP-glucuronate <=> Morphine-3-glucuronide + UDP (R08262, EC 2.4.1.17). Catalysed by glucuronosyltransferase: 117732098, 117732491, 117735868, 117736779, 117736891, ugt5d1 (117742698), 117746108, 117748143, ugt5g1 (117748147), 117748157, 117749185, 117750288, 117750916.
Morphine (BAN) => Morphine-6-glucuronide. Morphine + UDP-glucuronate <=> Morphine-6-glucuronide + UDP (R08263, EC 2.4.1.17). Catalysed by glucuronosyltransferase: 117732098, 117732491, 117735868, 117736779, 117736891, ugt5d1, 117746108, 117748143, ugt5g1, 117748157, 117749185, 117750288, 117750916.
Codeine (USP) => Codeine-6-glucuronide. UDP-glucuronate + Codeine <=> UDP + Codeine-6-glucuronide (R08261, EC 2.4.1.17). Catalysed by glucuronosyltransferase: 117732098, 117732491, 117735868, 117736779, 117736891, ugt5d1, 117746108, 117748143, ugt5g1, 117748157, 117749185, 117750288, 117750916.
Tamoxifen (INN) => Tamoxifen N-oxide. Tamoxifen + Oxygen + NADPH + H+ <=> Tamoxifen N-oxide + NADP+ + H2O (R08266, EC 1.14.13.8). Catalysed by dimethylaniline monooxygenase (N-oxide forming) / hypotaurine monooxygenase: 117729179, 117729180, 117729537, 117729583, 117729584, 117729661, 117729937.
Aldophosphamide => 4-Glutathionyl cyclophosphamide. Aldophosphamide + Glutathione <=> 4-Glutathionyl cyclophosphamide + H2O (R08280, EC 2.5.1.18). Catalysed by glutathione S-transferase: 117725889, 117733328, 117733409, gstt2 (117735260), gstt1a (117736320), 117739447, 117739449, 117739515, 117744042, gsta.1 (117744364), mgst3a (117747041), mgst3b (117751387); glutathione S-transferase kappa 1: 117745492.
Aldophosphamide => Alcophosphamide. Aldophosphamide + NADH + H+ <=> Alcophosphamide + NAD+ (R08281, EC 1.1.1.1). Catalysed by S-(hydroxymethyl)glutathione dehydrogenase / alcohol dehydrogenase: 117737430, 117737762, 117751380, 117751381, 117751422, 117751423, 117751565.
Aldophosphamide => Carboxyphosphamide. Aldophosphamide + NAD+ + H2O <=> Carboxyphosphamide + NADH + H+ (R08282, EC 1.2.1.5). Catalysed by aldehyde dehydrogenase (NAD(P)+): aldh3b1 (117735157), aldh3b4 (117735944).
Aldophosphamide => Carboxyphosphamide. Aldophosphamide + NADP+ + H2O <=> Carboxyphosphamide + NADPH + H+ (R08283, EC 1.2.1.5). Catalysed by aldehyde dehydrogenase (NAD(P)+): aldh3b1, aldh3b4.
2-Phenyl-1,3-propanediol monocarbamate => 3-Carbamoyl-2-phenylpropionaldehyde. 2-Phenyl-1,3-propanediol monocarbamate + NAD+ <=> 3-Carbamoyl-2-phenylpropionaldehyde + NADH + H+ (R08306, EC 1.1.1.1). Catalysed by S-(hydroxymethyl)glutathione dehydrogenase / alcohol dehydrogenase: 117737430, 117737762, 117751380, 117751381, 117751422, 117751423, 117751565.
3-Carbamoyl-2-phenylpropionaldehyde => 3-Carbamoyl-2-phenylpropionic acid. 3-Carbamoyl-2-phenylpropionaldehyde + NAD+ + H2O <=> 3-Carbamoyl-2-phenylpropionic acid + NADH + H+ (R08307, EC 1.2.1.5). Catalysed by aldehyde dehydrogenase (NAD(P)+): aldh3b1, aldh3b4.
4-Hydroxy-5-phenyltetrahydro-1,3-oxazin-2-one => 5-Phenyl-1,3-oxazinane-2,4-dione. 4-Hydroxy-5-phenyltetrahydro-1,3-oxazin-2-one + NAD+ <=> 5-Phenyl-1,3-oxazinane-2,4-dione + NADH + H+ (R08310, EC 1.1.1.1). Catalysed by S-(hydroxymethyl)glutathione dehydrogenase / alcohol dehydrogenase: 117737430, 117737762, 117751380, 117751381, 117751422, 117751423, 117751565.
Didemethylcitalopram => Citalopram aldehyde. Didemethylcitalopram + H2O + Oxygen <=> Citalopram aldehyde + Ammonia + Hydrogen peroxide (R08348, EC 1.4.3.4). Catalysed by monoamine oxidase: si:ch211-127i16.2 (117740741), maoa (117751035).
Citalopram aldehyde => Citalopram propionic acid. Citalopram aldehyde + H2O + Oxygen <=> Citalopram propionic acid + Hydrogen peroxide (R08349, EC 1.2.3.1). Catalysed by aldehyde oxidase: aox6 (117744308).
Demethylcitalopram => Citalopram aldehyde. Demethylcitalopram + Oxygen + H2O <=> Citalopram aldehyde + Methylamine + Hydrogen peroxide (R08347, EC 1.4.3.4). Catalysed by monoamine oxidase: si:ch211-127i16.2, maoa.
Citalopram (USP/INN) => Citalopram aldehyde. Citalopram + Oxygen + H2O <=> Citalopram aldehyde + Dimethylamine + Hydrogen peroxide (R08346, EC 1.4.3.4). Catalysed by monoamine oxidase: si:ch211-127i16.2, maoa.
